Organism: Allobosea vaviloviae. Proteins placed by automatic annotation (unreviewed entries).

Sub-pathway: FAD from FMN
Step 1 of 1: FAD synthase (EC 2.7.7.2); riboflavin kinase (EC 2.7.1.26). Genes: AE618_01670 (A0A0N1N561), BHK69_10705 (A0A1D7UAN3)
  FMN + ATP + H(+) = FAD + diphosphate [RHEA:17237]
  riboflavin + ATP = FMN + ADP + H(+) [RHEA:14357]

Pathway: FAD biosynthesis (cofactor biosynthesis) in Allobosea vaviloviae.
